Organism: Bifidobacterium animalis subsp. lactis AD011. Proteins placed by automatic annotation (unreviewed entries).

Sub-pathway: (S)-tetrahydrodipicolinate from L-aspartate
Step 1 of 4: aspartate kinase (EC 2.7.2.4). Genes: askA (BLA_0203, B8DVK4)
  L-aspartate + ATP = 4-phospho-L-aspartate + ADP [RHEA:23776]
Step 2 of 4: aspartate-semialdehyde dehydrogenase (EC 1.2.1.11). Genes: asd (BLA_0205, B8DVK6)
  L-aspartate 4-semialdehyde + phosphate + NADP(+) = 4-phospho-L-aspartate + NADPH + H(+) [RHEA:24284]

Sub-pathway: LL-2,6-diaminopimelate from (S)-tetrahydrodipicolinate (succinylase route)
Step 1 of 3: 2,3,4,5-tetrahydropyridine-2,6-dicarboxylate N-succinyltransferase (EC 2.3.1.117). Genes: dapD (BLA_1073, B8DTN2)
  (S)-2,3,4,5-tetrahydrodipicolinate + succinyl-CoA + H2O = (S)-2-succinylamino-6-oxoheptanedioate + CoA [RHEA:17325]

Sub-pathway: DL-2,6-diaminopimelate from LL-2,6-diaminopimelate
Step 1 of 1: diaminopimelate epimerase (EC 5.1.1.7). Genes: dapF (BLA_0839, B8DT02)
  (2S,6S)-2,6-diaminopimelate = meso-2,6-diaminopimelate [RHEA:15393]

Sub-pathway: L-lysine from DL-2,6-diaminopimelate
Step 1 of 1: diaminopimelate decarboxylase (EC 4.1.1.20). Genes: lysA (BLA_0617, B8DWQ9)
  meso-2,6-diaminopimelate + H(+) = L-lysine + CO2 [RHEA:15101]

Pathway: L-lysine biosynthesis via DAP pathway (amino-acid biosynthesis) in Bifidobacterium animalis subsp. lactis AD011.
